Cell wall organisation > cell wall proteins > hydroxyproline-rich glycoprotein activities > arabinogalactan-protein activities > classical arabinogalactan protein
Hordeum vulgare, MapMan bin assignment (PLAZA 5.0)

Identifier: 21.4.1.1.1
Parent bin: Cell wall organisation > cell wall proteins > hydroxyproline-rich glycoprotein activities > arabinogalactan-protein activities

Genes assigned to this bin (4):
Horvu_MOREX_5H01G736800 Horvu_MOREX_4H01G457700 Horvu_MOREX_3H01G631400 Horvu_MOREX_2H01G576700
